Molybdopterin biosynthesis in Caldicellulosiruptor hydrothermalis 108

Class: Cofactor biosynthesis. Proteins placed by automatic annotation (unreviewed entries).

Member: molybdopterin molybdotransferase (EC 2.10.1.1). Genes: Calhy_1857 (E4QDE9), Calhy_1858 (E4QDF0)
  adenylyl-molybdopterin + molybdate = Mo-molybdopterin + AMP + H(+) [RHEA:35047]
Other members. Genes: Calhy_1854 (E4QDE6), Calhy_1855 (E4QDE7)
